UDP-alpha-D-xylose biosynthesis in Nonlabens xylanidelens

Class: Nucleotide-sugar biosynthesis. Proteins placed by automatic annotation (unreviewed entries).

Other members. Genes: LY01_00459 (A0A2S6IRG8)
